Phospholipid metabolism in Sphingobacterium wenxiniae

Class: Lipid metabolism. Proteins placed by automatic annotation (unreviewed entries).

Member: acyl phosphate:glycerol-3-phosphate acyltransferase (EC 2.3.1.275). Genes: plsY (SAMN05660206_105148, A0A1I6SYG9)
  an acyl phosphate + sn-glycerol 3-phosphate = a 1-acyl-sn-glycero-3-phosphate + phosphate [RHEA:34075]
Member: phosphate acyltransferase (EC 2.3.1.274). Genes: plsX (SAMN05660206_10773, A0A1I6TVP1)
  a fatty acyl-[ACP] + phosphate = an acyl phosphate + holo-[ACP] [RHEA:42292]
